# Cellular respiration > oxidative phosphorylation > cytochrome c > CCM cytochrome c maturation system (system I) > apocytochrome-heme assembly complex

Organism: Solanum tuberosum
Source: MapMan bin assignment (PLAZA 5.0)

Cellular respiration > oxidative phosphorylation > cytochrome c > CCM cytochrome c maturation system (system I) > apocytochrome-heme assembly complex > component CcmFn (1):
- PGSC0003DMG400016897

Cellular respiration > oxidative phosphorylation > cytochrome c > CCM cytochrome c maturation system (system I) > apocytochrome-heme assembly complex > component CcmH (1):
- LOC102593427 (cytochrome c-type biogenesis CcmH-like mitochondrial protein)

Identifier: 2.4.4.2.3
Parent bin: Cellular respiration > oxidative phosphorylation > cytochrome c > CCM cytochrome c maturation system (system I)
Child terms with annotated genes: Cellular respiration > oxidative phosphorylation > cytochrome c > CCM cytochrome c maturation system (system I) > apocytochrome-heme assembly complex > component CcmFn (1); Cellular respiration > oxidative phosphorylation > cytochrome c > CCM cytochrome c maturation system (system I) > apocytochrome-heme assembly complex > component CcmH (1)
